Glycerophospholipid metabolism in Burkholderia dolosa

Class: Membrane lipid metabolism. Proteins placed by automatic annotation (unreviewed entries).

Member: glycerol-3-phosphate dehydrogenase [NAD(P)(+)] (EC 1.1.1.94); glycerol-3-phosphate dehydrogenase (NAD(+)) (EC 1.1.1.8). Genes: gpsA (I6K02_04670, A0A892I8D9)
  sn-glycerol 3-phosphate + NAD(+) = dihydroxyacetone phosphate + NADH + H(+) [RHEA:11092]
  sn-glycerol 3-phosphate + NADP(+) = dihydroxyacetone phosphate + NADPH + H(+) [RHEA:11096]
